# Chromatin organisation > chromatin structure > structure modulation > regulatory factor (DEK)

Organism: Davidia involucrata
Source: MapMan bin assignment (PLAZA 5.0)

Genes assigned to this bin (4):
Dinv40852, Dinv10327, Dinv11196, Dinv23178

Identifier: 12.1.4.1
Parent bin: Chromatin organisation > chromatin structure > structure modulation
